# beta-Lactam resistance - Planctellipticum variicoloris
KEGG pathway pvar01501
Organism: Planctellipticum variicoloris (Prokaryotes > Bacteria > Planctomycetota > Planctellipticum)
The steps and any description are KEGG's general ones. This genome's genes are matched to them by orthology.
Class: Human Diseases > Drug resistance: antimicrobial

The beta-lactam antibiotics are the most widely used group of antibiotics, which exert their effect by interfering with the structural crosslinking of peptidoglycans in bacterial cell walls. Over the past decades, a rapid increase in the number of beta-lactam-resistant clinical isolates is observed. Bacterial resistance to beta-lactam antibiotics can be achieved by any of the following strategies: producing inactivating enzymes called beta-lactamases, altering the beta-lactam targets of penicillin-binding proteins (PBPs), reducing transport of beta-lactams into the periplasmic space via changes in porins, and using the mechanisms for exclusion of beta-lactams by way of efflux pumps. Resistance may result from intrinsic properties of organisms, through gene mutations, and through plasmid- and transposon-specified genes.

Interactions and regulation (reference wiring, genes placed by orthology)
- Key: -> activation, -| inhibition, => induced expression, =| repressed expression, --- binding, -+- dissociation, ..> indirect effect, -/- lost interaction, ... state change.
- beta-Lactam antibiotics -| SH412_004150 [mrdA]; SH412_002506 [ftsI]; SH412_003669 [acrA]
- beta-Lactam antibiotics -> SH412_004342 [blaR1]
- SH412_004342 [blaR1] -| SH412_000403 [blaI] group (SH412_000403 [blaI], SH412_000720 [blaI], SH412_001549 [blaI], SH412_002761 [blaI], SH412_003798 [blaI], SH412_004222 [blaI], SH412_004341 [blaI], SH412_005624 [blaI])

Genes
- SH412_004342: hypothetical protein [K02172]
- SH412_000403: BlaI/MecI/CopY family transcriptional regulator [K02171]
- SH412_000720: BlaI/MecI/CopY family transcriptional regulator [K02171]
- SH412_001549: BlaI/MecI/CopY family transcriptional regulator [K02171]
- SH412_002761: BlaI/MecI/CopY family transcriptional regulator [K02171]
- SH412_003798: BlaI/MecI/CopY family transcriptional regulator [K02171]
- SH412_004222: BlaI/MecI/CopY family transcriptional regulator [K02171]
- SH412_004341: BlaI/MecI/CopY family transcriptional regulator [K02171]
- SH412_005624: BlaI/MecI/CopY family transcriptional regulator [K02171]
- SH412_003669: efflux RND transporter periplasmic adaptor subunit [K03585]
- SH412_004150: penicillin-binding transpeptidase domain-containing protein [K05515; EC 3.4.16.4]
- SH412_002506: penicillin-binding protein 2 [K03587; EC 3.4.16.4]
